EMBL GEMs Bacillus ginsengihumi J57, a genome-scale metabolic model of Bacillus ginsengihumi J57: subsystems with one or two reactions
The model file names no subsystems; reactions are grouped by the subsystem or pathway that their identifiers have in BiGG, VMH, KEGG or MetaCyc, so a group may be only a fragment of its pathway.

1 2 Propanediol Catabolism
- (R)-Propane-1,2-diol → H2O + Propanal in the cytosol. R Propane 1 2 diol dehydratase, no gene assigned.
- CoA + NAD+ + Propanal ⇌ H+ + NADH + Propanoyl-CoA in the cytosol. Methylmalonate-semialdehyde dehydrogenase (propanol) (EC 1.2.1.87), encoded by iolA [WP_025727292_1].

Ubiquinone and other terpenoid-quinone biosynthesis
- 2-Oxoglutarate + H+ + Isochorismate → 2-Succinyl-6-hydroxy-2,4-cyclohexadiene-1-carboxylate + CO2 + Pyruvate in the cytosol. 2 succinyl 6 hydroxy 2 4 cyclohexadiene 1 carboxylate synthase (EC 2.2.1.9, 2.5.1.64, 4.1.1.71), encoded by WP_025729906.1.

Benzoate degradation
- CoA + 3-Oxoadipyl-CoA → Acetyl-CoA + Succinyl-CoA in the cytosol. 3-oxoadipyl-CoA thiolase (EC 2.3.1.174), encoded by WP_025727253.1.

Tyrosine metabolism
- H2O + NAD+ + 2-Hydroxy-5-carboxymethylmuconate-Semialdehyde → 2 H+ + NADH + 5-Carboxymethyl-2-hydroxymuconate in the cytosol. 4 carboxy 2 hydroxymuconate 6 semialdehyde dehydrogenase (EC 1.2.1.60), no gene assigned.
- 2-Hydroxyhepta-2-4-dienedioate ⇌ 2-Oxohept-3-ene-1,7-dioate in the cytosol. 2-hydroxyhepta-2,4-diene-1,7-dioate isomerase, encoded by G4D61_RS02590 [WP_025727524_1] or G4D61_RS07355 [WP_025731301_1].

Carbohydrate Metabolism
- (S)-2-Acetolactate + H+ → CO2 + R Acetoin in the cytosol. Acetolactate decarboxylase (EC 4.1.1.5), encoded by budA [WP_025727966_1].

Vitamins & Cofactor Biosynthesis
- Acyl carrier protein + H2O → Apoprotein + H+ + Pantetheine 4'-phosphate in the cytosol. [acyl-carrier-protein] phosphodiesterase (EC 3.1.4.14), encoded by G4D61_RS14260 [WP_025730607_1] or G4D61_RS11750 [WP_025731474_1].

Vitamins and Cofactor Biosynthesis
- CoA + H2O → 2 H+ + Pantetheine 4'-phosphate + Adenosine 3',5'-bisphosphate in the cytosol. Acyl Carrier Protein Synthase (EC 3.6.1.-), encoded by G4D61_RS16830 [WP_025726913_1].
- D-4'-Phosphopantothenate + CTP + L-Cysteine → N-((R)-4-Phosphopantothenoyl)-L-cysteine + CDP + H+ + Phosphate in the cytosol. Phosphopantothenate-cysteine ligase (EC 6.3.2.5), encoded by WP_025728756.1.

Propanoate metabolism
- ATP + CoA + Propionate (n-C3:0) → AMP + Propanoyl-CoA + Diphosphate in the cytosol. Acetyl-CoA synthase (propionate) (EC 6.2.1.17), encoded by acsA [WP_025731202_1].
- ATP + Bicarbonate + Propanoyl-CoA → ADP + H+ + (S)-Methylmalonyl-CoA + Phosphate in the cytosol. Propionyl-CoA carboxylase (EC 6.4.1.3), encoded by WP_025727009.1.

Alternate Carbon, Butanediol Metabolism
- CoA + NAD+ + R Acetoin → Acetaldehyde + Acetyl-CoA + H+ + NADH in the cytosol. Acetoin dehydrogenase, encoded by (G4D61_RS16640 [WP_025731199_1] and G4D61_RS16645 [WP_025731200_1] and G4D61_RS16650 [WP_025731201_1]) or (lpdA [WP_025730828_1] and G4D61_RS15350 [WP_025730830_1] and G4D61_RS15345 [WP_025730831_1] and G4D61_RS15340 [WP_025730833_1]).

Pyruvate Met
- Acetyl phosphate + H2O → Acetate + H+ + Phosphate in the cytosol. Acylphosphatase (2) (EC 3.6.1.7), encoded by WP_025726667.1.

Transport of unknown mechanism
- Acetamide [extracellular space] ⇌ Acetamide [cytosol]. Acetamide transport, extracellular, no gene assigned.

Coenzymes and prosthetic groups
- 5-amino-1-(5-phospho-D-ribosyl)imidazole + H2O → 4-Amino-5-hydroxymethyl-2-methylpyrimidine + Glycolaldehyde + 0.5 O2 + Phosphate in the cytosol. 4 amino 5 hydroxymethyl 2 methylpyrimidine synthetase, encoded by thiC [WP_025728932_1].

Purine metabolism (De novo)
- 5-amino-1-(5-phospho-D-ribosyl)imidazole + ATP + CO2 + H2O → 5-amino-1-(5-phospho-D-ribosyl)imidazole-4-carboxylate + ADP + 2 H+ + Phosphate in the cytosol. Phosphoribosylaminoimidazole carboxylase  ATP dependent, encoded by WP_025731141.1 and purE [WP_025731142_1].

Stickland Reaction
- 2-Oxoglutarate + D-Alanine ⇌ D-Glutamate + Pyruvate in the cytosol. D-alanine transaminase (EC 2.6.1.21), encoded by WP_025729979.1.

Redox Metabolism
- Formaldehyde + H2O + NAD+ → Formate + 2 H+ + NADH in the cytosol. Aldehyde dehydrogenase  formaldehyde  NAD (EC 1.2.1.46), encoded by WP_025726848.1 or G4D61_RS07700 [WP_025729313_1].

Phenylalanine, tyrosine and tryptophan biosynthesis
- Chorismate + Ammonium → Anthranilate + H+ + H2O + Pyruvate in the cytosol. Anthranilate synthase 2 (EC 4.1.3.27), encoded by G4D61_RS09465 [WP_025728033_1] and WP_025728035.1.

ATP-driven transport
- ATP [cytosol] + H2O [cytosol] + L-Arginine [extracellular space] → ADP [cytosol] + L-Arginine [cytosol] + H+ [cytosol] + Phosphate [cytosol]. L-arginine transport via ABC system (EC 3.6.3.21), encoded by G4D61_RS00670 [WP_025727437_1] and G4D61_RS00660 [WP_025727439_1] and ehuC [WP_025730079_1].

Glycine, serine and threonine metabolism
- Betaine aldehyde + H2O + NAD+ → Glycine betaine + 2 H+ + NADH in the cytosol. Betaine-aldehyde dehydrogenase (EC 1.2.1.8), encoded by WP_025729726.1.
- Glycine + H+ + Lipoylprotein → CO2 + S Aminomethyldihydrolipoylprotein in the cytosol. Glycine-cleavage complex (EC 1.4.4.2), encoded by WP_025726724.1 and gcvPB [WP_025726725_1].

Alternate Carbon and Nitrogen source, Amines and Polyamines Metabolism
- Betaine aldehyde + H2O + NADP+ → Glycine betaine + 2 H+ + NADPH in the cytosol. Betaine-aldehyde dehydrogenase (EC 1.2.1.8), encoded by WP_025729726.1.

Aromatic Compound degradation
- H2O + NAD+ + Benzaldehyde → 2 H+ + NADH + Benzoate in the cytosol. Benzaldehyde dehydrogenase (EC 1.2.1.29), encoded by WP_025730057.1.
- H2O + NAD+ + 4-Hydroxybenzaldehyde → 4-Hydroxybenzoate + 2 H+ + NADH in the cytosol. VNDH 2 (EC 1.2.1.64), encoded by WP_025730057.1.

Cellulose Metabolism
- Phosphate + Cellobiose ⇌ D-Glucose 1-phosphate + D-Glucose in the cytosol. Cellobiose phosphorylase (EC 2.4.1.20), no gene assigned.

Secondary transporters
- 2-Dehydro-3-deoxy-D-gluconate [extracellular space] + H+ [extracellular space] ⇌ 2-Dehydro-3-deoxy-D-gluconate [cytosol] + H+ [cytosol]. 2-dehydro-3-deoxy-D-gluconate transport via proton symport, reversible, encoded by WP_025727271.1 or G4D61_RS08235 [WP_025730844_1].
- H+ [extracellular space] + D-Sorbitol [extracellular space] → H+ [cytosol] + D-Sorbitol [cytosol]. D sorbitol transport in via proton symport, encoded by WP_025728495.1.

Folate biosynthesis
- Dihydroneopterin → Glycolaldehyde + 2 Amino 4 hydroxy 6 hydroxymethyl 7 8 dihydropteridine in the cytosol. Dihydroneopterin aldolase, encoded by folB [WP_025730287_1].
- 4-Aminobenzoate + 2 Amino 4 hydroxy 6 hydroxymethyl 7 8 dihydropteridine → Dihydropteroate + H2O in the cytosol. Dihydropteroate synthase, encoded by folP [WP_051476300_1].

Phenylacetyl-CoA pathway
- CoA + 2 H2O + 1,2-Dihydroxy-1,2-dihydrophenylacetyl-CoA → (3S)-3-Hydroxyadipyl-CoA + Acetyl-CoA + H+ + H2 in the cytosol. 1,2-Dihydroxy-1,2-dihydrophenylacetyl-CoA Hydratase/Isomerase/Ketothiolase complex, no gene assigned.

Riboflavin metabolism
- GTP + 3 H2O → Formate + 2 H+ + Diphosphate + 2 5 Diamino 6 hydroxy 4 5 phosphoribosylamino pyrimidine in the cytosol. GTP cyclohydrolase II, encoded by WP_025730934.1.
- H+ + H2O + 2 5 Diamino 6 hydroxy 4 5 phosphoribosylamino pyrimidine → 5-Amino-6-(5'-phosphoribosylamino)uracil + Ammonium in the cytosol. Diaminohydroxyphosphoribosylaminopyrimidine deaminase, no gene assigned.

Pyrimidine catabolism
- 5,6-dihydrouracil + NADP+ ⇌ H+ + NADPH + Uracil in the cytosol. Dihydrouracil dehydrogenase (NADP) (EC 1.3.1.2), encoded by WP_025731499.1.

Methane metabolism
- Formate + NAD+ → CO2 + NADH in the cytosol. Formate dehydrogenase (EC 1.2.1.2), encoded by (WP_025727391.1 and WP_025730544.1) or (WP_025727392.1 and WP_025730544.1) or (WP_025730540.1 and WP_025730544.1).

Energy Metabolism
- 2 Fe3+ [extracellular space] + Ubiquinol [cytosol] → 2 Fe2+ [extracellular space] + 2 H+ [extracellular space] + Ubiquinone [cytosol]. Quinon:iron(III) oxidoreductase, no gene assigned.

Putative Transporters
- D-Galactarate [extracellular space] + H+ [extracellular space] ⇌ D-Galactarate [cytosol] + H+ [cytosol]. D-galactarte transport via proton symport, reversible, no gene assigned.

One carbon pool by folate
- 5,6,7,8-Tetrahydrofolate + S Aminomethyldihydrolipoylprotein → 5,10-Methylenetetrahydrofolate + Ammonium + Dihydrolipolprotein in the cytosol. Glycine cleavage complex (EC 2.1.2.10), encoded by WP_035348105.1.

Terpenoid backbone biosynthesis
- Hydroxymethylglutaryl CoA → Acetoacetate + Acetyl-CoA in the cytosol. Hydroxymethylglutaryl-CoA lyase (EC 4.1.3.4), encoded by G4D61_RS16910 [WP_025727011_1].

Glycine, serine, alanine, and threonine metabolism
- L-Homoserine + NAD+ ⇌ L-Aspartate 4-semialdehyde + H+ + NADH in the cytosol. HSDx (EC 1.1.1.3), encoded by WP_025727164.1.

Citrate cycle (TCA cycle)
- Isocitrate + NAD+ ⇌ 2-Oxoglutarate + CO2 + NADH in the cytosol. Isocitrate dehydrogenase (NAD) (EC 1.1.1.41), encoded by G4D61_RS16165 [WP_025731442_1].

Starch and sucrose metabolism
- H2O + Maltose → 2 D-Glucose in the cytosol. Alpha glucosidase (EC 3.2.1.20), encoded by WP_025731094.1.

Inositol phosphate metabolism
- D-Glucose 6-phosphate → 1D-myo-Inositol 1-phosphate in the cytosol. Myo Inositol 1 phosphate synthase (EC 5.5.1.4), no gene assigned.

Inositol Metabolism
- CoA + Malonate semialdehyde + NAD+ → Acetyl-CoA + CO2 + NADH in the cytosol. Methylmalonate-semialdehyde dehydrogenase (malonic semialdehyde) (EC 1.2.1.27), encoded by iolA [WP_025727292_1].

Nicotinate and nicotinamide metabolism
- H+ + Nicotinate + 5-Phospho-alpha-D-ribose 1-diphosphate → Nicotinate D-ribonucleotide + Diphosphate in the cytosol. NAPRTase (EC 2.4.2.11), encoded by G4D61_RS03790 [WP_025731266_1].

Biomass and maintenance functions
- ATP + H2O → ADP + H+ + Phosphate in the cytosol. Nucleoside-triphosphatase (ATP) (EC 3.6.4.9), encoded by WP_025726660.1 or rsgA [WP_025728742_1] or ftsH [WP_025730297_1].
- ATP + H2O → ADP + H+ + Phosphate in the cytosol. ATP maintenance requirement (EC 3.6.1.15, 3.6.1.3, 3.6.1.5), spontaneous (no gene).

Photorespiration/Glyoxylate Degredation
- H+ + Oxalate → CO2 + Formate in the cytosol. Oxalate decarboxylase (EC 4.1.1.2), encoded by WP_025727038.1.

Phenylalanine metabolism
- H2 + O2 + Phenylacetyl-CoA → 1,2-Dihydroxy-1,2-dihydrophenylacetyl-CoA in the cytosol. Phenylacetyl-CoA oxygenase/reductase, no gene assigned.

Respiration
- ATP + Diphosphate → ADP + Inorganic triphosphate in the cytosol. Polyphosphate kinase, encoded by WP_025727464.1.

Vitamin B6 metabolism
- O2 + Pyridoxine → Hydrogen peroxide + Pyridoxal in the cytosol. Pyridoxine oxidase (EC 1.4.3.5), encoded by WP_025730624.1.

Alternate Carbon source
- H2O + Raffinose → D-Fructose + Melibiose in the periplasm. Raffinose hydrolase (EC 3.2.1.26), no gene assigned.

Nucleotides
- ATP + H+ + Sulfate → Adenosine 5'-phosphosulfate + Diphosphate in the cytosol. Sulfate adenylyltransferase (EC 2.7.7.4), encoded by WP_025728955.1.

Oxidoreduction of electron transfer metabolites
- H+ + NADPH + Succinyl-CoA ⇌ CoA + NADP+ + Succinic semialdehyde in the cytosol. Succinyl-coA reductase (NADPH) (EC 1.2.1.76), encoded by WP_025731464.1.

Lipopolysaccharide biosynthesis
- DTDP-L-rhamnose + NADP+ ⇌ DTDP-4-dehydro-6-deoxy-L-mannose + H+ + NADPH in the cytosol. DTDP-4-dehydrorhamnose reductase (EC 1.1.1.133), encoded by WP_025727480.1.

Cofactor and Prosthetic Group Metabolism
- Hydrogen peroxide + Reduced thioredoxin → 2 H2O + Oxidized thioredoxin in the cytosol. Hydrogen peroxide reductase (thioredoxin) (EC 1.11.1.16), encoded by (G4D61_RS04655 [WP_025727096_1] and G4D61_RS01835 [WP_025730187_1]) or (trxA [WP_025727765_1] and bcp [WP_025727981_1]) or (bcp [WP_025727981_1] and WP_081750011.1) or (G4D61_RS01835 [WP_025730187_1] and G4D61_RS05650 [WP_025730702_1]).

Thiamine metabolism
- H2O + Thiamin → 4-Amino-5-hydroxymethyl-2-methylpyrimidine + 4-Methyl-5-(2-hydroxyethyl)-thiazole + H+ in the cytosol. Thiaminase (EC 3.5.99.2), encoded by tenA [WP_025727593_1].

Tryptophan metabolism
- 2-Oxoglutarate + L-Tryptophan ⇌ L-Glutamate + Indolepyruvate in the cytosol. Tryptophan transaminase (EC 2.6.1.27), encoded by WP_025727180.1 or WP_025730783.1 or G4D61_RS10970 [WP_025731473_1].

Aminosugar metabolism
- H2O + UDP-N-acetyl-D-glucosamine → N-Acetyl-D-mannosamine + H+ + UDP in the cytosol. UDP-N-acetyl-D-glucosamine 2-epimerase (Hydrolysis) (EC 5.1.3.7), encoded by WP_081749987.1.

UREA CYCLE
- 2 H+ + H2O + Urea → CO2 + 2 Ammonium in the cytosol. Urease (EC 3.5.1.5), encoded by (G4D61_RS07445 [WP_025731284_1] and G4D61_RS07440 [WP_025731285_1] and ureC [WP_025731286_1]) or (G4D61_RS07445 [WP_025731284_1] and G4D61_RS07440 [WP_025731285_1] and ureC [WP_025731286_1] and ureE [WP_025731287_1] and G4D61_RS07425 [WP_025731288_1] and WP_025731289.1 and WP_025731290.1).